Lipoprotein biosynthesis (signal peptide cleavage) in Vandammella animalimorsus

Class: Protein modification. Proteins placed by automatic annotation (unreviewed entries).

Other members. Genes: lspA (CK625_12965, A0A2A2T288)
